A KEGG organism pathway
Organism: Tympanuchus pallidicinctus (lesser prairie-chicken) (Eukaryotes > Animals > Birds > Galliformes)
The steps and any description are KEGG's general ones. This genome's genes are matched to them by orthology.

[Interactions and regulation (reference wiring, genes placed by orthology)]
  128089400 [GNAQ] activates PLCB1/PLCB2/PLCB4.
  PLCB1/PLCB2/PLCB4 is linked to PRKCA via Diacylglycerol.
  L-Glutamate is linked to GRM1/GRM5 (relation type not given).
  GRM1/GRM5 activates 128089400 [GNAQ].

[Genes]
  GRM1 (128074784): metabotropic glutamate receptor 1 isoform X1 [K04603]
  GRM5 (128073999): metabotropic glutamate receptor 5 isoform X1 [K04604]
  128089400: guanine nucleotide-binding protein G(q) subunit alpha [K04634]
  PLCB1 (128075392): 1-phosphatidylinositol 4,5-bisphosphate phosphodiesterase beta-1 isoform X1 [K05858; EC 3.1.4.11]
  PLCB2 (128086570): 1-phosphatidylinositol 4,5-bisphosphate phosphodiesterase beta-2 isoform X1 [K05858; EC 3.1.4.11]
  PLCB4 (128087418): 1-phosphatidylinositol 4,5-bisphosphate phosphodiesterase beta-4 isoform X1 [K05858; EC 3.1.4.11]
  PRKCA (128083108): protein kinase [K02677; EC 2.7.11.13]

The pathway described above: Neuroactive ligand signaling - Tympanuchus pallidicinctus (lesser prairie-chicken)
KEGG pathway tpai04082
Class: Environmental Information Processing > Signaling molecules and interaction
